Fatty acid activation in Desulfovibrio zosterae DSM 11974
Subsystem of EMBL GEMs Desulfovibrio zosterae DSM 11974, a genome-scale metabolic model of Desulfovibrio zosterae DSM 11974. It holds 3 reactions and 3 genes.
The model file names no subsystems; reactions are grouped by the subsystem or pathway that their identifiers have in BiGG, VMH, KEGG or MetaCyc, so a group may be only a fragment of its pathway.

reaction | equation | compartment | EC | gene rule | PMID
Fatty acid  CoA ligase  hexadecanoate | ATP + CoA + Hexadecanoate (n-C16:0) → AMP + Palmitoyl-CoA (n-C16:0CoA) + Diphosphate | cytosol | 6.2.1.3 | WP_027720454.1 or WP_027723065.1 or WP_027723252.1 | -
Fatty acid  CoA ligase  hexadecenoate | ATP + CoA + Hexadecenoate (n-C16:1) → AMP + Hexadecenoyl-CoA (n-C16:1CoA) + Diphosphate | cytosol | - | WP_027720454.1 or WP_027723065.1 or WP_027723252.1 | -
Fatty acid  CoA ligase  octadecenoate | ATP + CoA + Octadecenoate (n-C18:1) → AMP + Octadecenoyl-CoA (n-C18:1CoA) + Diphosphate | cytosol | - | WP_027720454.1 or WP_027723065.1 or WP_027723252.1 | -

Genes: WP_027720454.1, WP_027723065.1, WP_027723252.1